Cell wall organisation > hemicellulose > heteromannan > modification and degradation
Setaria viridis, MapMan bin assignment (PLAZA 5.0)

Identifier: 21.2.3.2
Parent bin: Cell wall organisation > hemicellulose > heteromannan
Child terms with annotated genes: Cell wall organisation > hemicellulose > heteromannan > modification and degradation > mannan O-acetyltransferase (MOAT) (2); Cell wall organisation > hemicellulose > heteromannan > modification and degradation > endo-beta-1,4-mannanase (8)

Cell wall organisation > hemicellulose > heteromannan > modification and degradation > mannan O-acetyltransferase (MOAT) (2):
- LOC117851284 (protein trichome birefringence-like 24)
- LOC117850008 (protein trichome birefringence-like 25)

Cell wall organisation > hemicellulose > heteromannan > modification and degradation > endo-beta-1,4-mannanase (8):
- LOC117847801 (putative mannan endo-1,4-beta-mannosidase 5)
- LOC117837010 (mannan endo-1,4-beta-mannosidase 3)
- LOC117853982 (mannan endo-1,4-beta-mannosidase 6)
- LOC117857225 (mannan endo-1,4-beta-mannosidase 1)
- LOC117857386 (mannan endo-1,4-beta-mannosidase 2)
- LOC117856697 (putative mannan endo-1,4-beta-mannosidase 9)
- LOC117862834 (mannan endo-1,4-beta-mannosidase 8)
- Sevir.8G010950
